EMBL GEMs Moellerella wisconsensis ATCC 35017: Glycolysis / Gluconeogenesis
Organism: Moellerella wisconsensis ATCC 35017
19 reactions and 24 genes.
The model file names no subsystems; reactions are grouped by the subsystem or pathway that their identifiers have in BiGG, VMH, KEGG or MetaCyc, so a group may be only a fragment of its pathway.

1. Alcohol dehydrogenase (ethanol, NADP) (ALCD2y), EC 1.1.1.1, 1.1.1.184, 1.1.1.2
   Ethanol + NADP+ ⇌ Acetaldehyde + H+ + NADPH  (cytosol)
   Genes: WP_053908718.1

2. Enolase (ENO), EC 4.2.1.11
   D-Glycerate 2-phosphate ⇌ H2O + Phosphoenolpyruvate  (cytosol)
   Genes: WP_053907758.1

3. Pyruvate kinase (PYK), EC 2.7.1.40
   ADP + H+ + Phosphoenolpyruvate → ATP + Pyruvate  (cytosol)
   Genes: WP_053908446.1 or WP_053908613.1 or WP_072165938.1

4. Pyruvate dehydrogenase (PDH), EC 2.3.1.12
   CoA + NAD+ + Pyruvate → Acetyl-CoA + CO2 + NADH  (cytosol)
   Genes: WP_053907886.1 and WP_053907887.1 and WP_072057329.1

5. Phosphoenolpyruvate synthase (PPS), EC 2.7.9.2
   ATP + H2O + Pyruvate → AMP + 2 H+ + Phosphoenolpyruvate + Phosphate  (cytosol)
   Genes: ppsA [WP_047255545_1]

6. Phosphoglycerate mutase (PGM), EC 5.4.2.12
   D-Glycerate 2-phosphate ⇌ 3-Phospho-D-glycerate  (cytosol)
   Genes: gpmB [WP_047255057_1] or WP_053907351.1 or WP_053909023.1

7. Phosphoglycerate kinase (PGK), EC 2.7.2.3
   3-Phospho-D-glycerate + ATP ⇌ 3-Phospho-D-glyceroyl phosphate + ADP  (cytosol)
   Genes: pgk [WP_047256669_1]

8. Glyceraldehyde-3-phosphate dehydrogenase (GAPD), EC 1.2.1.59
   Glyceraldehyde 3-phosphate + NAD+ + Phosphate ⇌ 3-Phospho-D-glyceroyl phosphate + H+ + NADH  (cytosol)
   Genes: gapA [WP_047256208_1]

9. Fructose-bisphosphate aldolase (FBA), EC 4.1.2.13
   D-Fructose 1,6-bisphosphate ⇌ Dihydroxyacetone phosphate + Glyceraldehyde 3-phosphate  (cytosol)
   Genes: WP_053907698.1

10. Triose-phosphate isomerase (TPI), EC 5.3.1.1
   Dihydroxyacetone phosphate ⇌ Glyceraldehyde 3-phosphate  (cytosol)
   Genes: WP_053907214.1

11. Fructose-bisphosphatase (FBP), EC 3.1.3.11
   D-Fructose 1,6-bisphosphate + H2O → D-Fructose 6-phosphate + Phosphate  (cytosol)
   Genes: WP_053907101.1 or WP_053908689.1

12. Phosphofructokinase (PFK), EC 2.7.1.11
   ATP + D-Fructose 6-phosphate → ADP + D-Fructose 1,6-bisphosphate + H+  (cytosol)
   Genes: WP_053907216.1

13. Glucose-6-phosphate isomerase (PGI), EC 5.3.1.9
   D-Glucose 6-phosphate ⇌ D-Fructose 6-phosphate  (cytosol)
   Genes: WP_053907471.1

14. Glucose-6-phosphate phosphatase (G6PP), EC 3.1.3.9
   D-Glucose 6-phosphate + H2O → D-Glucose + Phosphate  (cytosol)
   Genes: WP_053908191.1

15. Hexokinase (D-glucose:ATP) (HEX1), EC 2.7.1.2
   ATP + D-Glucose → ADP + D-Glucose 6-phosphate + H+  (cytosol)
   Genes: WP_053909049.1

16. 1,4-alpha-glucan branching enzyme (glycogen -> bglycogen) (GLBRAN2), EC 2.4.1.18
   Glycogen → Branching glycogen  (cytosol)
   Genes: WP_053908493.1

17. Glycogen phosphorylase (GLCP2), EC 2.4.1.1
   Branching glycogen + Phosphate → D-Glucose 1-phosphate  (cytosol)

18. Glucose-1-phosphate adenylyltransferase (GLGC), EC 2.7.7.27
   ATP + D-Glucose 1-phosphate + H+ → ADPglucose + Diphosphate  (cytosol)

19. Glycogen synthase (ADPGlc) (GLCS1), EC 2.4.1.21
   ADPglucose → ADP + Glycogen + H+  (cytosol)
   Genes: WP_053908495.1